# Pantothenate and CoA biosynthesis - Arabidopsis thaliana (thale cress)
KEGG pathway ath00770
Organism: Arabidopsis thaliana (thale cress) (Eukaryotes > Plants > Eudicots > Mustard family)
Class: Metabolism > Metabolism of cofactors and vitamins

[Coenzyme A biosynthesis, pantothenate => CoA (module M00120, complete in this genome)]
Step 1: Pantothenate => D-4'-Phosphopantothenate. ATP + Pantothenate <=> ADP + D-4'-Phosphopantothenate (R03018, EC 2.7.1.33). Catalysed by type II pantothenate kinase: PANK1 (AT1G60440).
Step 2: D-4'-Phosphopantothenate => (R)-4'-Phosphopantothenoyl-L-cysteine. ATP + D-4'-Phosphopantothenate + L-Cysteine <=> AMP + Diphosphate + (R)-4'-Phosphopantothenoyl-L-cysteine (R04230, EC 6.3.2.51). Catalysed by phosphopantothenate---cysteine ligase (ATP): COAB (AT1G12350), AT5G02080.
Step 3: (R)-4'-Phosphopantothenoyl-L-cysteine => Pantetheine 4'-phosphate. (R)-4'-Phosphopantothenoyl-L-cysteine <=> Pantetheine 4'-phosphate + CO2 (R03269, EC 4.1.1.36). Catalysed by phosphopantothenoylcysteine decarboxylase: ATHAL3B (AT1G48605), HAL3A (AT3G18030).
Step 4: Pantetheine 4'-phosphate <=> Dephospho-CoA. ATP + Pantetheine 4'-phosphate <=> Diphosphate + Dephospho-CoA (R03035, EC 2.7.7.3). Catalysed by pantetheine-phosphate adenylyltransferase: COAD (AT2G18250).
Step 5: Dephospho-CoA => CoA. ATP + Dephospho-CoA <=> ADP + CoA (R00130, EC 2.7.1.24). Catalysed by dephospho-CoA kinase: ATCOAE (AT2G27490).

[Pyrimidine degradation, uracil => beta-alanine, thymine => 3-aminoisobutanoate (module M00046, complete in this genome)]
Step 1: Uracil <=> 5,6-Dihydrouracil. 5,6-Dihydrouracil + NADP+ <=> Uracil + NADPH + H+ (R00978, EC 1.3.1.2). Catalysed by dihydropyrimidine dehydrogenase (NADP+): PYD1 (AT3G17810).
Step 2: 5,6-Dihydrouracil => 3-Ureidopropionate. 5,6-Dihydrouracil + H2O <=> 3-Ureidopropionate (R02269, EC 3.5.2.2). Catalysed by dihydropyrimidinase: PYD2 (AT5G12200).
Step 3: 3-Ureidopropionate => beta-Alanine. 3-Ureidopropionate + H2O <=> beta-Alanine + CO2 + Ammonia (R00905, EC 3.5.1.6). Catalysed by beta-ureidopropionase: BETA-UP (AT5G64370).
Step 4: New starting compound: Thymine => (R)-5,6-Dihydrothymine. (R)-5,6-Dihydrothymine + NADP+ <=> Thymine + NADPH + H+ (R01415, EC 1.3.1.2). Catalysed by dihydropyrimidine dehydrogenase (NADP+): PYD1.
Step 5: (R)-5,6-Dihydrothymine => (R)-3-Ureidoisobutyrate. (R)-5,6-Dihydrothymine + H2O <=> (R)-3-Ureidoisobutyrate (R03055, EC 3.5.2.2). Catalysed by dihydropyrimidinase: PYD2.
Step 6: (R)-3-Ureidoisobutyrate => (R)-3-Amino-2-methylpropanoate. (R)-3-Ureidoisobutyrate + H2O <=> (R)-3-Amino-2-methylpropanoate + CO2 + Ammonia (R04666, EC 3.5.1.6). Catalysed by beta-ureidopropionase: BETA-UP.

[Pantothenate biosynthesis, 2-oxoisovalerate/spermine => pantothenate (module M00913, partly present)]
Step 1: 3-Methyl-2-oxobutanoic acid => 2-Dehydropantoate. 5,10-Methylenetetrahydrofolate + 3-Methyl-2-oxobutanoic acid + H2O <=> Tetrahydrofolate + 2-Dehydropantoate (R01226, EC 2.1.2.11). Catalysed by 3-methyl-2-oxobutanoate hydroxymethyltransferase: KPHMT1 (AT2G46110), PANB2 (AT3G61530).
Step 2: 2-Dehydropantoate <=> (R)-Pantoate. Reaction R02472. No gene is listed for this step.
Step 3: New starting compound: Spermine => 3-Aminopropanal. Spermine + Oxygen + H2O <=> Spermidine + 3-Aminopropanal + Hydrogen peroxide (R09076, EC 1.5.3.17). Catalysed by polyamine oxidase: PAO4 (AT1G65840), PAO2 (AT2G43020), PAO3 (AT3G59050).
Step 4: 3-Aminopropanal => beta-Alanine. 3-Aminopropanal + NAD+ + H2O <=> beta-Alanine + NADH + H+ (R00904, EC 1.2.1.3). Catalysed by aldehyde dehydrogenase (NAD+): ALDH2B7 (AT1G23800), ALDH3H1 (AT1G44170), ALDH2B4 (AT3G48000), ALDH22A1 (AT3G66658), ALDH3I1 (AT4G34240), ALDH3F1 (AT4G36250).
Step 5: (R)-Pantoate + beta-Alanine => Pantothenate. ATP + (R)-Pantoate + beta-Alanine <=> AMP + Diphosphate + Pantothenate (R02473, EC 6.3.2.1). Catalysed by pantoate--beta-alanine ligase: PANC (AT5G48840).

[Further reactions]
L-Valine <=> 3-Methyl-2-oxobutanoic acid. L-Valine + 2-Oxoglutarate <=> 3-Methyl-2-oxobutanoic acid + L-Glutamate (R01214, EC 2.6.1.42). Catalysed by branched-chain amino acid aminotransferase: BCAT-1 (AT1G10060), BCAT-2 (AT1G10070), BCAT7 (AT1G50090), AT1G50110, BCAT3 (AT3G49680), ATBCAT-5 (AT5G65780).
Pantetheine 4'-phosphate <=> Dephospho-CoA. Dephospho-CoA + H2O <=> Pantetheine 4'-phosphate + AMP (R03036, EC 3.6.1.9). Catalysed by ectonucleotide pyrophosphatase/phosphodiesterase family member 1/3: AT4G29680.
CoA + Apo-[acyl-carrier protein] => Acyl-carrier protein + Adenosine 3',5'-bisphosphate. CoA + Apo-[acyl-carrier protein] <=> Adenosine 3',5'-bisphosphate + Acyl-carrier protein (R01625, EC 2.7.8.-). Catalysed by 4'-phosphopantetheinyl transferase: AT2G02765, AT3G11470.
Pyruvate => (S)-2-Acetolactate. (S)-2-Acetolactate + CO2 <=> 2 Pyruvate (R00226, EC 2.2.1.6). Catalysed by acetolactate synthase I/II/III large subunit: CSR1 (AT3G48560); acetolactate synthase I/III small subunit: AT2G31810, VAT1 (AT5G16290).
(S)-2-Acetolactate => (R)-2,3-Dihydroxy-3-methylbutanoate. (R)-2,3-Dihydroxy-3-methylbutanoate + NADP+ <=> (S)-2-Acetolactate + NADPH + H+ (R04439, EC 1.1.1.86). Catalysed by ketol-acid reductoisomerase: AT3G58610.
(R)-2,3-Dihydroxy-3-methylbutanoate => 3-Methyl-2-oxobutanoic acid. (R)-2,3-Dihydroxy-3-methylbutanoate <=> 3-Methyl-2-oxobutanoic acid + H2O (R04441, EC 4.2.1.9). Catalysed by dihydroxy-acid dehydratase: AT3G23940.
Pantetheine => Pantetheine 4'-phosphate. ATP + Pantetheine <=> ADP + Pantetheine 4'-phosphate (R02971, EC 2.7.1.33). Catalysed by type II pantothenate kinase: PANK1.
N-((R)-Pantothenoyl)-L-cysteine => (R)-4'-Phosphopantothenoyl-L-cysteine. ATP + N-((R)-Pantothenoyl)-L-cysteine <=> ADP + (R)-4'-Phosphopantothenoyl-L-cysteine (R04391, EC 2.7.1.33). Catalysed by type II pantothenate kinase: PANK1.

[Compounds on the reference map, across all species]
CoA; Pyruvate; L-Aspartate; Adenosine 3',5'-bisphosphate; L-Cysteine; beta-Alanine; Uracil; 3-Methyl-2-oxobutanoic acid; L-Valine; Acyl-carrier protein; 5,6-Dihydrouracil; (R)-Pantoate; Spermine; Pantetheine; Pantothenate; Dephospho-CoA; 2-Dehydropantoate; (R)-4-Dehydropantoate; (R)-3,3-Dimethylmalate; Pantetheine 4'-phosphate; 3-Ureidopropionate; D-4'-Phosphopantothenate; Apo-[acyl-carrier protein]; N-((R)-Pantothenoyl)-L-cysteine; (R)-2,3-Dihydroxy-3-methylbutanoate; (R)-4'-Phosphopantothenoyl-L-cysteine; 3-Aminopropanal; Pantothenol; (S)-2-Acetolactate; (R)-4-Phosphopantoate

[Modules complete in this genome]
Valine/isoleucine biosynthesis, pyruvate => valine / 2-oxobutanoate => isoleucine (M00019)
Pyrimidine degradation, uracil => beta-alanine, thymine => 3-aminoisobutanoate (M00046)
Coenzyme A biosynthesis, pantothenate => CoA (M00120)

[Related pathways]
Glycolysis / Gluconeogenesis; Pyrimidine metabolism; Alanine, aspartate and glutamate metabolism; Cysteine and methionine metabolism; Arginine and proline metabolism; beta-Alanine metabolism; Propanoate metabolism
